A KEGG organism pathway
Organism: Numida meleagris (helmeted guineafowl) (Eukaryotes > Animals > Birds > Galliformes)
The steps and any description are KEGG's general ones. This genome's genes are matched to them by orthology.

[Genes]
* DEFB1 (110396741): beta-defensin 1 [K23125]
* ABCA7 (110388803): ATP-binding cassette sub-family [K05641]
* ABCA1 (110389287): ATP-binding cassette sub-family [K05641]
* ABCA2 (110407100): ATP-binding cassette sub-family [K05642]
* ABCA3 (110405731): ATP-binding cassette sub-family [K05643]
* ABCA4 (110402350): retinal-specific ATP-binding cassette transporter [K05644]
* ABCA12 (110399672): ATP-binding cassette sub-family [K05646]
* ABCA13 (110393489): ATP-binding cassette sub-family [K05647]
* ABCA5 (110407337): ATP-binding cassette sub-family [K05648]
* 110407359: ATP-binding cassette sub-family
* 110407426: ATP-binding cassette sub-family
* TAP1 (110406673): antigen peptide transporter 1 [K05653; EC 7.4.2.14]
* TAP2 (110406669): antigen peptide transporter 2 [K05654; EC 7.4.2.14]
* ABCB9 (110406285): ATP-binding cassette sub-family [K05656]
* ABCB10 (110395519): ATP-binding cassette sub-family [K05657]
* 110394090: multidrug resistance protein 1-like isoform X1 [K05658; EC 7.6.2.2]
* 110392993: phosphatidylcholine translocator ABCB4-like [K05659; EC 7.6.2.2]
* ABCB5 (110394010): ATP-binding cassette sub-family [K05660]
* ABCB6 (110399809): ATP-binding cassette sub-family [K05661]
* ABCB7 (110403129): ATP-binding cassette sub-family [K05662]
* ABCB11 (110399580): bile salt export pump isoform X1 [K05664]
* ABCC1 (110406022): multidrug resistance-associated protein 1 isoform X1 [K05665; EC 7.6.2.3]

This pathway is ABC transporters - Numida meleagris (helmeted guineafowl).
KEGG pathway nmel02010
Class: Environmental Information Processing > Membrane transport

The ATP-binding cassette (ABC) transporters form one of the largest known protein families, and are widespread in bacteria, archaea, and eukaryotes. They couple ATP hydrolysis to active transport of a wide variety of substrates such as ions, sugars, lipids, sterols, peptides, proteins, and drugs. The structure of a prokaryotic ABC transporter usually consists of three components; typically two integral membrane proteins each having six transmembrane segments, two peripheral proteins that bind and hydrolyze ATP, and a periplasmic (or lipoprotein) substrate-binding protein. Many of the genes for the three components form operons as in fact observed in many bacterial and archaeal genomes. On the other hand, in a typical eukaryotic ABC transporter, the membrane spanning protein and the ATP-binding protein are fused, forming a multi-domain protein with the membrane-spanning domain (MSD) and the nucleotide-binding domain (NBD).
